Pathway: beta-Alanine metabolism - Nereida sp. NH-UV-3
KEGG pathway ner00410
Organism: Nereida sp. NH-UV-3 (Prokaryotes > Bacteria > Alphaproteobacteria > Nereida)
Derived from the reference map by orthology, which does not show that the pathway is active here.
Only part of this genome's gene assignments is listed here.
Class: Metabolism > Metabolism of other amino acids

## Reactions
  3-Oxopropanoate => Acetyl-CoA. 3-Oxopropanoate + CoA + NAD+ <=> Acetyl-CoA + CO2 + NADH + H+ (R00705, EC 1.2.1.18, 1.2.1.27). Catalysed by malonate-semialdehyde dehydrogenase (acetylating) / methylmalonate-semialdehyde dehydrogenase: bauC (NeNHUV3_10290).
  3-Oxopropanoate => Acetyl-CoA. 3-Oxopropanoate + CoA + NADP+ <=> Acetyl-CoA + CO2 + NADPH + H+ (R00706, EC 1.2.1.18). Catalysed by malonate-semialdehyde dehydrogenase (acetylating) / methylmalonate-semialdehyde dehydrogenase: bauC.
